EMBL GEMs Pseudomonas sagittaria JCM 18195: genome-scale metabolic model of Pseudomonas sagittaria JCM 18195
Built automatically with CarveMe from the RefSeq genome (Machado et al. 2018, PMID 30192979).

The model has 1637 reactions, 1179 metabolites and 999 genes. Metabolites by compartment: cytosol 857, periplasm 191, extracellular space 131.
The model file names no subsystems; reactions are grouped by the subsystem or pathway that their identifiers have in BiGG, VMH, KEGG or MetaCyc, so a group may be only a fragment of its pathway.

Subsystems (reactions, genes):
- Transport, Inner Membrane: 141, 82
- Exchange and demand reactions: 133, 0
- Cell Envelope Biosynthesis: 129, 56
- Glycerophospholipid metabolism: 128, 23
- Cofactor and Prosthetic Group Biosynthesis: 119, 122
- Nucleotide Salvage Pathway: 81, 58
- Transport, Outer Membrane Porin: 76, 9
- Alternate Carbon Metabolism: 70, 68
- Transport: 53, 54
- Membrane Lipid Metabolism: 42, 33
- Arginine and proline metabolism: 39, 42
- Lipopolysaccharide Biosynthesis / Recycling: 33, 22
- Inorganic Ion Transport and Metabolism: 33, 32
- Transport, extracellular: 31, 29
- Murein Recycling: 26, 19
- PHAs Metabolism: 24, 3
- Aromatic Compounds Degradation, Toluene Pathway: 24, 10
- Transport, Outer Membrane: 23, 12
- Valine, leucine, and isoleucine metabolism: 20, 18
- Purine and Pyrimidine Biosynthesis: 20, 22
- Reactions with no subsystem: 19, 17
- Tyrosine, Tryptophan, and Phenylalanine Metabolism: 19, 26
- Oxidative Phosphorylation: 18, 48
- Lysine metabolism: 16, 11
- Histidine metabolism: 15, 17
- Glycolysis / Gluconeogenesis: 14, 22
- Methionine Metabolism: 13, 13
- Threonine and Lysine Metabolism: 13, 18
- Aromatic Compounds Degradation, B Ketoadipate pathway: 12, 19
- Citric Acid Cycle: 12, 17
- Cysteine Metabolism: 12, 17
- Murein Biosynthesis: 12, 8
- Pyruvate metabolism: 11, 22
- Pentose phosphate pathway: 11, 9
- Alanine and Aspartate Metabolism: 9, 17
- Nitrogen metabolism: 9, 8
- Folate Metabolism: 9, 14
- Glycine and Serine Metabolism: 8, 10
- 4 hydroxyphenylacetate catabolism: 7, 7
- Tyrosine metabolism: 7, 6
- Amino acids and related molecules: 7, 4
- Valine, leucine and isoleucine degradation: 7, 7
- Glutamate metabolism: 6, 9
- Anaplerotic Reactions: 6, 6
- Vitamins and Cofactor Biosynthesis: 5, 3
- Fatty acid activation: 5, 3
- Sulfur metabolism: 4, 4
- Putative Transporters: 4, 3
- Methylglyoxal Metabolism: 4, 3
- Aromatic Acid Breakdown: 3, 5
- Lipids: 3, 2
- Fatty Acid Degradation: 3, 6
- TCA cycle: 3, 3
- Amino Acid Metabolism: 3, 4
- Folate biosynthesis: 3, 2
- Energy Metabolism: 3, 3
- Central Metabolism: 3, 8
- Glycine, serine and threonine metabolism: 3, 5
- Fatty Acid Metabolism: 3, 0
- Propanoate metabolism: 2, 3
- Nucleotides and nucleic acids: 2, 2
- Nucleotide Metabolism: 2, 1
- Glycerolipid metabolism: 2, 3
- ATP-driven transport: 2, 4
- Aromatic Compound degradation: 2, 0
- Transport, ABC system: 2, 5
- Pyrimidine metabolism: 2, 2
- Riboflavin metabolism: 2, 3
- Photosynthesis: 2, 1
- Carbohydrates and related molecules: 2, 1
- Glyoxylate and dicarboxylate metabolism: 2, 2
- Glutathione metabolism: 2, 2
- Glycine, serine, alanine, and threonine metabolism: 2, 1
- Channel-type facilitator: 2, 6
- NAD Metabolism: 2, 1
- Biomass and maintenance functions: 2, 3
- Gluconeogenesis: 2, 3
- Respiration: 2, 2
- Benzoate degradation: 1, 4
- Aminosugars metabolism: 1, 0
- Thiamine metabolism: 1, 0
- IMP Biosynthesis: 1, 2
- Urea cycle/amino group metabolism: 1, 1
- Alternate Carbon and Nitrogen source, Amines and Polyamines Metabolism: 1, 1
- Other Amino Acid Metabolism: 1, 1
- Purine metabolism: 1, 0
- Phenylacetyl-CoA pathway: 1, 6
- Methane metabolism: 1, 5
- Wood Ljungadhl Pathway: 1, 1
- One carbon pool by folate: 1, 1
- Glyoxylate Metabolism: 1, 1
- Butanoate metabolism: 1, 0
- Terpenoid backbone biosynthesis: 1, 1
- Polyprenyl Metabolism: 1, 1
- 1 2 Propanediol Catabolism: 1, 0
- Other: 1, 0
- ORN transport: 1, 4
- Phenylalanine metabolism: 1, 5
- Pentose and glucuronate interconversions: 1, 0
- Nucleotides: 1, 2
- Fructose and mannose metabolism: 1, 1
- Secondary transporters: 1, 0
- Oxidoreduction of electron transfer metabolites: 1, 1
- SUCC transport: 1, 1
- Lipopolysaccharide biosynthesis: 1, 1
- Cofactor and Prosthetic Group Metabolism: 1, 2
- Aminosugar metabolism: 1, 1
- UREA CYCLE: 1, 3

Biomass reaction Biomass reaction: 0.000215957 10-Formyltetrahydrofolate + 0.497466 L-Alanine + 0.000215957 S-Adenosyl-L-methionine + 0.286451 L-Arginine + 0.233442 L-Asparagine + 0.233442 L-Aspartate + 52.4155 ATP + 0.00504062 Calcium + 0.00504062 Chloride + 0.000557809 Coenzyme A + 9.68419e-05 Co2+ + 0.129292 CTP + 0.000686609 Cu2+ + 0.0886878 L-Cysteine + 0.0253397 DATP + 0.0261638 DCTP + 0.0261638 DGTP + 0.0253397 DTTP + 0.000215957 Flavin adenine dinucleotide oxidized + 0.00650293 Fe2+ + 0.00756142 Fe3+ + 0.254849 L-Glutamine + 0.254849 L-Glutamate + 0.59329 Glycine + 0.208303 GTP + 47.0666 H2O + 0.0917461 L-Histidine + 0.281354 L-Isoleucine + 0.189029 Potassium + 0.436303 L-Leucine + 0.332324 L-Lysine + 0.148832 L-Methionine + 0.00840103 Magnesium + 0.000215957 5,10-Methylenetetrahydrofolate + 0.000669178 Mn2+ + 9.68419e-05 Menaquinol 8 + 0.00177318 Nicotinamide adenine dinucleotide + 0.000432883 Nicotinamide adenine dinucleotide phosphate + 0.179414 L-Phenylalanine + 0.214074 L-Proline + 0.000215957 Pyridoxal 5'-phosphate + 0.000215957 Riboflavin + 0.208977 L-Serine + 0.004201 Sulfate + 0.000215957 5,6,7,8-Tetrahydrofolate + 0.000215957 Thiamine diphosphate + 0.245675 L-Threonine + 0.0550478 L-Tryptophan + 0.133541 L-Tyrosine + 0.0968419 Undecaprenyl-diphospho-N-acetylmuramoyl-(N-acetylglucosamine)-L-ala-D-glu-meso-2,6-diaminopimeloyl-D-ala-D-ala + 0.139553 UTP + 0.409798 L-Valine + 0.000330231 Zinc => 52.2462 ADP + 52.2462 H+ + 52.242 Phosphate + 0.749462 Diphosphate